Ubiquinone and other terpenoid-quinone biosynthesis in unclassified Anaeroplasmataceae (metagenomic species pangenome msp_1389)
Subsystem of Gut microbiome atlas model msp_1389, a genome-scale metabolic model of unclassified Anaeroplasmataceae (metagenomic species pangenome msp_1389). It holds 6 reactions.
The model file names no subsystems; reactions are grouped by the subsystem or pathway that their identifiers have in BiGG, VMH, KEGG or MetaCyc, so a group may be only a fragment of its pathway.

1. L-Tyrosine:2-oxoglutarate aminotransferase, EC 2.6.1.1, 2.6.1.1, 2.6.1.9, 2.6.1.5, 2.6.1.57, 2.6.1.9
   2-Oxoglutarate + L-Tyrosine <-> L-Glutamate + p-hydroxyphenylpyruvate  (cytosol)

2. 4-Hydroxybenzoyl-CoA hydrolase, EC 3.1.2.23
   H2O + 4-Hydroxybenzoyl-CoA -> CoA + H+ + 4-Hydroxybenzoate  (cytosol)

3. chorismate pyruvate-lyase (4-hydroxybenzoate-forming), EC 4.1.3.40
   Chorismate -> Pyruvate + 4-Hydroxybenzoate  (cytosol)

4. rxn03397, EC 2.1.1.-
   S-Adenosyl-L-methionine + 2-Octaprenyl-6-methoxy-1,4-benzoquinone -> S-Adenosyl-homocysteine + H+ + 2-Octaprenyl-3-methyl-6-methoxy-1,4-benzoquinone  (cytosol)

5. rxn04674, EC 2.1.1.-
   S-Adenosyl-L-methionine + Demethylphylloquinone -> S-Adenosyl-homocysteine + H+ + Vitamin K1  (cytosol)

6. s-adenosylmethione:2-demethylmenaquinol methyltransferase, EC 2.1.1.-
   S-Adenosyl-L-methionine + H+ + 2dmmq7 -> S-Adenosyl-homocysteine + mql7  (cytosol)